Organism: Populus trichocarpa
Source: MapMan bin assignment (PLAZA 5.0)

Genes assigned to this bin (2):
- LOC7456793 (vesicle-fusing ATPase)
- LOC18103026 (vesicle-fusing ATPase)

MapMan bin: Vesicle trafficking > post-Golgi trafficking > target membrane fusion > regulation > regulatory ATPase (NSF/SEC18)
Identifier: 22.3.5.2.4
Parent bin: Vesicle trafficking > post-Golgi trafficking > target membrane fusion > regulation
